Protein modification > phosphorylation > CAMK kinase superfamily > SNF1-related SnRK1 kinase complex
Ostreococcus lucimarinus, MapMan bin assignment (Mercator4 X4, Ensembl Plants 39)

Identifier: 18.8.5.1
Parent bin: Protein modification > phosphorylation > CAMK kinase superfamily
Child terms with annotated genes: Protein modification > phosphorylation > CAMK kinase superfamily > SNF1-related SnRK1 kinase complex > alpha-type catalytic subunit (1); Protein modification > phosphorylation > CAMK kinase superfamily > SNF1-related SnRK1 kinase complex > beta-type regulatory subunit (1); Protein modification > phosphorylation > CAMK kinase superfamily > SNF1-related SnRK1 kinase complex > betagamma-type regulatory subunit (1)

Protein modification > phosphorylation > CAMK kinase superfamily > SNF1-related SnRK1 kinase complex > alpha-type catalytic subunit (1):
OSTLU_12650

Protein modification > phosphorylation > CAMK kinase superfamily > SNF1-related SnRK1 kinase complex > beta-type regulatory subunit (1):
OSTLU_33884

Protein modification > phosphorylation > CAMK kinase superfamily > SNF1-related SnRK1 kinase complex > betagamma-type regulatory subunit (1):
OSTLU_19706
